A KEGG organism pathway
Organism: Kwoniella bestiolae (Eukaryotes > Fungi > Basidiomycetes > Tremellomycetes)
Genes are placed on KEGG's reference pathway by orthology. The organism may not use every step.

Reaction sequence 1:
(1) Acetyl-[acyl-carrier protein] + Malonyl-[acyl-carrier protein] => Acetoacetyl-[acp]. Acetyl-[acyl-carrier protein] + Malonyl-[acyl-carrier protein] <=> Acetoacetyl-[acp] + CO2 + Acyl-carrier protein (R04355, EC 2.3.1.86). Catalysed by fatty acid synthase subunit alpha, fungi type: I302_107774 (30210886).
(2) Acetoacetyl-[acp] <=> (3R)-3-Hydroxybutanoyl-[acyl-carrier protein]. (3R)-3-Hydroxybutanoyl-[acyl-carrier protein] + NADP+ <=> Acetoacetyl-[acp] + NADPH + H+ (R04533, EC 2.3.1.86). Catalysed by fatty acid synthase subunit alpha, fungi type: I302_107774.
(3) (3R)-3-Hydroxybutanoyl-[acyl-carrier protein] <=> But-2-enoyl-[acyl-carrier protein]. (3R)-3-Hydroxybutanoyl-[acyl-carrier protein] <=> But-2-enoyl-[acyl-carrier protein] + H2O (R04428, EC 2.3.1.86). Catalysed by fatty acid synthase subunit beta, fungi type: I302_107775 (30210885), I302_107776 (90824457).
(4) But-2-enoyl-[acyl-carrier protein] <=> Butyryl-[acp]. Butyryl-[acp] + NADP+ <=> But-2-enoyl-[acyl-carrier protein] + NADPH + H+ (R04430, EC 2.3.1.86). Catalysed by fatty acid synthase subunit beta, fungi type: I302_107775, I302_107776.
(5) Butyryl-[acp] + Malonyl-[acyl-carrier protein] => 3-Oxohexanoyl-[acp]. Butyryl-[acp] + Malonyl-[acyl-carrier protein] <=> 3-Oxohexanoyl-[acp] + CO2 + Acyl-carrier protein (R04952, EC 2.3.1.86). Catalysed by fatty acid synthase subunit alpha, fungi type: I302_107774.
(6) 3-Oxohexanoyl-[acp] <=> (3R)-3-Hydroxyhexanoyl-[acyl-carrier protein]. (3R)-3-Hydroxyhexanoyl-[acyl-carrier protein] + NADP+ <=> 3-Oxohexanoyl-[acp] + NADPH + H+ (R04953, EC 2.3.1.86). Catalysed by fatty acid synthase subunit alpha, fungi type: I302_107774.
(7) (3R)-3-Hydroxyhexanoyl-[acyl-carrier protein] <=> trans-Hex-2-enoyl-[acp]. (3R)-3-Hydroxyhexanoyl-[acyl-carrier protein] <=> trans-Hex-2-enoyl-[acp] + H2O (R04954, EC 2.3.1.86). Catalysed by fatty acid synthase subunit beta, fungi type: I302_107775, I302_107776.
(8) trans-Hex-2-enoyl-[acp] <=> Hexanoyl-[acp]. Hexanoyl-[acp] + NADP+ <=> trans-Hex-2-enoyl-[acp] + NADPH + H+ (R04956, EC 2.3.1.86). Catalysed by fatty acid synthase subunit beta, fungi type: I302_107775, I302_107776.
(9) Hexanoyl-[acp] + Malonyl-[acyl-carrier protein] => 3-Oxooctanoyl-[acp]. Hexanoyl-[acp] + Malonyl-[acyl-carrier protein] <=> 3-Oxooctanoyl-[acp] + CO2 + Acyl-carrier protein (R04957, EC 2.3.1.86). Catalysed by fatty acid synthase subunit alpha, fungi type: I302_107774.
(10) 3-Oxooctanoyl-[acp] <=> (3R)-3-Hydroxyoctanoyl-[acyl-carrier protein]. (3R)-3-Hydroxyoctanoyl-[acyl-carrier protein] + NADP+ <=> 3-Oxooctanoyl-[acp] + NADPH + H+ (R04536, EC 2.3.1.86). Catalysed by fatty acid synthase subunit alpha, fungi type: I302_107774.
(11) (3R)-3-Hydroxyoctanoyl-[acyl-carrier protein] <=> trans-Oct-2-enoyl-[acp]. (3R)-3-Hydroxyoctanoyl-[acyl-carrier protein] <=> trans-Oct-2-enoyl-[acp] + H2O (R04537, EC 2.3.1.86). Catalysed by fatty acid synthase subunit beta, fungi type: I302_107775, I302_107776.
(12) trans-Oct-2-enoyl-[acp] <=> Octanoyl-[acp]. Octanoyl-[acp] + NADP+ <=> trans-Oct-2-enoyl-[acp] + NADPH + H+ (R04959, EC 2.3.1.86). Catalysed by fatty acid synthase subunit beta, fungi type: I302_107775, I302_107776.
(13) Octanoyl-[acp] + Malonyl-[acyl-carrier protein] => 3-Oxodecanoyl-[acp]. Octanoyl-[acp] + Malonyl-[acyl-carrier protein] <=> 3-Oxodecanoyl-[acp] + CO2 + Acyl-carrier protein (R04960, EC 2.3.1.86). Catalysed by fatty acid synthase subunit alpha, fungi type: I302_107774.
(14) 3-Oxodecanoyl-[acp] <=> (3R)-3-Hydroxydecanoyl-[acyl-carrier protein]. (3R)-3-Hydroxydecanoyl-[acyl-carrier protein] + NADP+ <=> 3-Oxodecanoyl-[acp] + NADPH (R04534, EC 2.3.1.86). Catalysed by fatty acid synthase subunit alpha, fungi type: I302_107774.
(15) (3R)-3-Hydroxydecanoyl-[acyl-carrier protein] <=> trans-Dec-2-enoyl-[acp]. (3R)-3-Hydroxydecanoyl-[acyl-carrier protein] <=> trans-Dec-2-enoyl-[acp] + H2O (R04535, EC 2.3.1.86). Catalysed by fatty acid synthase subunit beta, fungi type: I302_107775, I302_107776.
(16) trans-Dec-2-enoyl-[acp] <=> Decanoyl-[acp]. Decanoyl-[acp] + NADP+ <=> trans-Dec-2-enoyl-[acp] + NADPH + H+ (R04962, EC 2.3.1.86). Catalysed by fatty acid synthase subunit beta, fungi type: I302_107775, I302_107776.
(17) Decanoyl-[acp] + Malonyl-[acyl-carrier protein] => 3-Oxododecanoyl-[acp]. Decanoyl-[acp] + Malonyl-[acyl-carrier protein] <=> 3-Oxododecanoyl-[acp] + CO2 + Acyl-carrier protein (R04963, EC 2.3.1.86). Catalysed by fatty acid synthase subunit alpha, fungi type: I302_107774.
(18) 3-Oxododecanoyl-[acp] <=> (3R)-3-Hydroxydodecanoyl-[acyl-carrier protein]. (3R)-3-Hydroxydodecanoyl-[acyl-carrier protein] + NADP+ <=> 3-Oxododecanoyl-[acp] + NADPH + H+ (R04964, EC 2.3.1.86). Catalysed by fatty acid synthase subunit alpha, fungi type: I302_107774.
(19) (3R)-3-Hydroxydodecanoyl-[acyl-carrier protein] <=> trans-Dodec-2-enoyl-[acp]. (3R)-3-Hydroxydodecanoyl-[acyl-carrier protein] <=> trans-Dodec-2-enoyl-[acp] + H2O (R04965, EC 2.3.1.86). Catalysed by fatty acid synthase subunit beta, fungi type: I302_107775, I302_107776.
(20) trans-Dodec-2-enoyl-[acp] <=> Dodecanoyl-[acyl-carrier protein]. Dodecanoyl-[acyl-carrier protein] + NADP+ <=> trans-Dodec-2-enoyl-[acp] + NADPH + H+ (R04725, EC 2.3.1.86). Catalysed by fatty acid synthase subunit beta, fungi type: I302_107775, I302_107776.
(21) Dodecanoyl-[acyl-carrier protein] + Malonyl-[acyl-carrier protein] => 3-Oxotetradecanoyl-[acp]. Dodecanoyl-[acyl-carrier protein] + Malonyl-[acyl-carrier protein] <=> 3-Oxotetradecanoyl-[acp] + CO2 + Acyl-carrier protein (R04726, EC 2.3.1.86). Catalysed by fatty acid synthase subunit alpha, fungi type: I302_107774.
(22) 3-Oxotetradecanoyl-[acp] <=> (3R)-3-Hydroxytetradecanoyl-[acyl-carrier protein]. (3R)-3-Hydroxytetradecanoyl-[acyl-carrier protein] + NADP+ <=> 3-Oxotetradecanoyl-[acp] + NADPH + H+ (R04566, EC 2.3.1.86). Catalysed by fatty acid synthase subunit alpha, fungi type: I302_107774.
(23) (3R)-3-Hydroxytetradecanoyl-[acyl-carrier protein] <=> trans-Tetradec-2-enoyl-[acp]. (3R)-3-Hydroxytetradecanoyl-[acyl-carrier protein] <=> trans-Tetradec-2-enoyl-[acp] + H2O (R04568, EC 2.3.1.86). Catalysed by fatty acid synthase subunit beta, fungi type: I302_107775, I302_107776.
(24) trans-Tetradec-2-enoyl-[acp] <=> Tetradecanoyl-[acp]. Tetradecanoyl-[acp] + NADP+ <=> trans-Tetradec-2-enoyl-[acp] + NADPH + H+ (R04967, EC 2.3.1.86). Catalysed by fatty acid synthase subunit beta, fungi type: I302_107775, I302_107776.
(25) Tetradecanoyl-[acp] + Malonyl-[acyl-carrier protein] => 3-Oxohexadecanoyl-[acp]. Tetradecanoyl-[acp] + Malonyl-[acyl-carrier protein] <=> 3-Oxohexadecanoyl-[acp] + CO2 + Acyl-carrier protein (R04968, EC 2.3.1.86). Catalysed by fatty acid synthase subunit alpha, fungi type: I302_107774.
(26) 3-Oxohexadecanoyl-[acp] <=> (3R)-3-Hydroxypalmitoyl-[acyl-carrier protein]. (3R)-3-Hydroxypalmitoyl-[acyl-carrier protein] + NADP+ <=> 3-Oxohexadecanoyl-[acp] + NADPH + H+ (R04543, EC 2.3.1.86). Catalysed by fatty acid synthase subunit alpha, fungi type: I302_107774.
(27) (3R)-3-Hydroxypalmitoyl-[acyl-carrier protein] <=> trans-Hexadec-2-enoyl-[acp]. (3R)-3-Hydroxypalmitoyl-[acyl-carrier protein] <=> trans-Hexadec-2-enoyl-[acp] + H2O (R04544, EC 2.3.1.86). Catalysed by fatty acid synthase subunit beta, fungi type: I302_107775, I302_107776.
(28) trans-Hexadec-2-enoyl-[acp] <=> Hexadecanoyl-[acp]. Hexadecanoyl-[acp] + NADP+ <=> trans-Hexadec-2-enoyl-[acp] + NADPH + H+ (R04970, EC 2.3.1.86). Catalysed by fatty acid synthase subunit beta, fungi type: I302_107775, I302_107776.

Reaction sequence 2:
(1) Acetyl-CoA <=> Malonyl-CoA. ATP + Acetyl-CoA + HCO3- <=> ADP + Orthophosphate + Malonyl-CoA (R00742, EC 6.4.1.2). Catalysed by acetyl-CoA carboxylase / biotin carboxylase 1: I302_101485 (30204567).
(2) Malonyl-CoA => Malonyl-[acyl-carrier protein]. Malonyl-CoA + Acyl-carrier protein <=> CoA + Malonyl-[acyl-carrier protein] (R01626, EC 2.3.1.86). Catalysed by fatty acid synthase subunit beta, fungi type: I302_107775, I302_107776.
(3) From the substrate of step 1: Acetyl-CoA => Acetyl-[acyl-carrier protein]. Acetyl-CoA + Acyl-carrier protein <=> CoA + Acetyl-[acyl-carrier protein] (R01624, EC 2.3.1.86). Catalysed by fatty acid synthase subunit beta, fungi type: I302_107775, I302_107776.
(4) Acetyl-[acyl-carrier protein] + Malonyl-[acyl-carrier protein] => Acetoacetyl-[acp]. Reaction R04355 (I302_107774), as in step 1 of reaction sequence 1.

Further reactions:
- Hexadecanoic acid => Palmitoyl-CoA. ATP + Hexadecanoic acid + CoA <=> AMP + Palmitoyl-CoA + Diphosphate (R01280, EC 6.2.1.3). Catalysed by long-chain-fatty-acid---CoA ligase: I302_102458 (30205547), I302_104225 (30207333), I302_106220 (30209744).
- trans-2,3-Dehydroacyl-[acyl-carrier protein] <=> Acyl-[acyl-carrier protein]. Acyl-[acyl-carrier protein] + NADP+ <=> trans-2,3-Dehydroacyl-[acyl-carrier protein] + NADPH + H+ (R01404, EC 1.3.1.10, 1.3.1.104). Catalysed by fatty acid synthase subunit beta, fungi type: I302_107775, I302_107776.
- Hexadecanoyl-[acp] => Palmitoyl-CoA. Hexadecanoyl-[acp] + CoA <=> Palmitoyl-CoA + Acyl-carrier protein (R10700, EC 2.3.1.86). Catalysed by fatty acid synthase subunit beta, fungi type: I302_107775, I302_107776.
- Long-chain fatty acid => Long-chain acyl-CoA. ATP + Long-chain fatty acid + CoA <=> AMP + Diphosphate + Long-chain acyl-CoA (R00390, EC 6.2.1.3). Catalysed by long-chain-fatty-acid---CoA ligase: I302_102458, I302_104225, I302_106220.
- Malonyl-CoA + Acetyl-CoA => Long-chain acyl-CoA. Acetyl-CoA + n Malonyl-CoA + 2n NADPH + 4n H+ <=> Long-chain acyl-CoA + n CoA + n CO2 + 2n NADP+ + n H2O (R05190, EC 2.3.1.86). Catalysed by fatty acid synthase subunit alpha, fungi type: I302_107774; fatty acid synthase subunit beta, fungi type: I302_107775, I302_107776.
- Malonate => Malonyl-CoA. ATP + Malonate + CoA <=> AMP + Diphosphate + Malonyl-CoA (R12300, EC 6.2.1.76, 6.2.1.-). Catalysed by malonyl-CoA/methylmalonyl-CoA synthetase: I302_104288 (30207394).

The pathway described above: Fatty acid biosynthesis - Kwoniella bestiolae
KEGG pathway kbi00061
Class: Metabolism > Lipid metabolism

Modules complete in this genome:
- beta-Oxidation, acyl-CoA synthesis (M00086)
- Fatty acid biosynthesis, initiation (M00082)
- Fatty acid biosynthesis, elongation (M00083)
